NAD biosynthesis in Paenisporosarcina cavernae K2R23-3

Genome GCF_003595195.1 (Bacilli); 4 of 9 orthologous groups present.

- PncB, Nicotinate phosphoribosyltransferase (COG1488; EC 6.3.4.21): D3873_RS10870 (WP_119884041.1, 497 aa)
  5-phospho-alpha-D-ribose 1-diphosphate + nicotinate + ATP + H2O = nicotinate beta-D-ribonucleotide + ADP + phosphate + diphosphate
- NadD, Nicotinate mononucleotide adenylyltransferase (COG1057; EC 2.7.7.18): D3873_RS07215 (WP_119883428.1, 189 aa)
  nicotinate beta-D-ribonucleotide + ATP + H(+) = deamido-NAD(+) + diphosphate
- NadE, NAD+ synthase (COG0171; EC 6.3.1.5): D3873_RS10865 (WP_119884040.1, 274 aa)
  deamido-NAD(+) + NH4(+) + ATP = AMP + diphosphate + NAD(+) + H(+)
- PncC, Nicotinamide mononucleotide deamidase (COG1546; EC 3.5.1.42): D3873_RS05195 (WP_119883044.1, 416 aa)
  beta-nicotinamide D-ribonucleotide + H2O = nicotinate beta-D-ribonucleotide + NH4(+)
Not found in this genome: NadB (COG0029), NadA (COG0379), NadC (COG0157), NadR (COG1056), NadR3 (COG3172)
